L-phenylalanine biosynthesis in Lentilactobacillus parabuchneri

Class: Amino-acid biosynthesis. Proteins placed by automatic annotation (unreviewed entries).

Sub-pathway: phenylpyruvate from prephenate
Step 1 of 1: prephenate dehydratase (EC 4.2.1.51). Genes: FAM23169_00746 (A0A1X1FG94)
  prephenate + H(+) = 3-phenylpyruvate + CO2 + H2O [RHEA:21648]
